Organism: Providencia stuartii MRSN 2154, genome GCF_000259175.1 (Gammaproteobacteria); 9 of 10 orthologous groups of one pathway present.

- PyrB, Asparta (COG0540; Hte carbamoyltransferase, catalytic subunit): S70_RS12175 (WP_014657345.1, 311 aa)
- PyrC, Dihydroorotase (COG0418; EC 3.5.2.3): S70_RS17440 (WP_004918504.1, 349 aa)
- PyrD, Dihydroorotate dehydrogenase (COG0167; EC 1.3.5.2): S70_RS16890 (WP_014657940.1, 336 aa)
- PyrE, Orotate phosphoribosyltransferase (COG0461; EC 2.4.2.10): S70_RS10490 (WP_004924221.1, 213 aa)
- PyrF, Orotidine-5'-phosphate decarboxylase (COG0284; EC 4.1.1.23): S70_RS00405 (WP_004920118.1, 245 aa)
- Adk, Adenylate kinase (COG0563; EC 2.7.4.3): S70_RS00265 (WP_004920037.1, 164 aa), S70_RS04800 (WP_014656554.1, 214 aa), S70_RS20295 (WP_014658346.1, 186 aa)
- PyrH, Uridylate kinase (COG0528; EC 2.7.4.22): S70_RS14720 (WP_004916784.1, 242 aa)
- Ndk, Nucleoside diphosphate kinase (COG0105; EC 2.7.4.6): S70_RS02905 (WP_004921360.1, 141 aa)
- PyrG, CTP synthase (UTP-ammonia lyase) (COG0504; EC 6.3.4.2): S70_RS04885 (WP_004922482.1, 545 aa)
Not found in this genome: AllB (COG0044)

Pathway or system: Pyrimidine biosynthesis.
